N-acetylmuramate degradation in Enterococcus pallens ATCC BAA-351

Class: Amino-sugar metabolism. Proteins placed by automatic annotation (unreviewed entries).

Member: N-acetylmuramic acid 6-phosphate etherase (EC 4.2.1.126). Genes: murQ (UAU_00161, R2QQK4)
  N-acetyl-D-muramate 6-phosphate + H2O = N-acetyl-D-glucosamine 6-phosphate + (R)-lactate [RHEA:26410]
